CMP-3-deoxy-D-manno-octulosonate biosynthesis in Methylobrevis pamukkalensis

Class: Nucleotide-sugar biosynthesis. Proteins placed by automatic annotation (unreviewed entries).

Sub-pathway: CMP-3-deoxy-D-manno-octulosonate from 3-deoxy-D-manno-octulosonate and CTP
Step 1 of 1: 3-deoxy-manno-octulosonate cytidylyltransferase (EC 2.7.7.38). Genes: kdsB (A6302_04360, A0A1E3GUS9)
  3-deoxy-alpha-D-manno-oct-2-ulosonate + CTP = CMP-3-deoxy-beta-D-manno-octulosonate + diphosphate [RHEA:23448]
